Carotenoid biosynthesis - Sphingopyxis macrogoltabida 203
KEGG pathway smaz00906
Organism: Sphingopyxis macrogoltabida 203 (Prokaryotes > Bacteria > Alphaproteobacteria > Sphingopyxis)
Projected from a reference pathway through KEGG orthologs, so not all of it need apply to this organism.
Class: Metabolism > Metabolism of terpenoids and polyketides

Lycopene biosynthesis, geranylgeranyl-PP => lycopene (module M00097, complete in this genome):
1. Geranylgeranyl diphosphate => Prephytoene diphosphate. 2 Geranylgeranyl diphosphate <=> Diphosphate + Prephytoene diphosphate (R02065, EC 2.5.1.32). Catalysed by 15-cis-phytoene synthase: LH19_18580, LH19_10410.
2. Prephytoene diphosphate => 15-cis-Phytoene. Prephytoene diphosphate <=> Diphosphate + 15-cis-Phytoene (R04218, EC 2.5.1.32). Catalysed by 15-cis-phytoene synthase: LH19_18580, LH19_10410.
3. 15-cis-Phytoene => 15,9'-dicis-Phytofluene. Reaction R09653. No gene is listed for this step.
4. 15,9'-dicis-Phytofluene => 9,15,9'-tricis-zeta-Carotene. Reaction R09654. No gene is listed for this step.
5. 9,15,9'-tricis-zeta-Carotene => 9,9'-dicis-zeta-Carotene. Reaction R09655. No gene is listed for this step.
6. 9,9'-dicis-zeta-Carotene => 7,9,9'-tricis-Neurosporene. Reaction R09656. No gene is listed for this step.
7. 7,9,9'-tricis-Neurosporene => 7,9,7',9'-tetracis-Lycopene. Reaction R09658. No gene is listed for this step.
8. 7,9,7',9'-tetracis-Lycopene => Lycopene. Reaction R07512. No gene is listed for this step.
9. From the product of step 2: 15-cis-Phytoene => all-trans-Phytofluene. 15-cis-Phytoene + Acceptor <=> all-trans-Phytofluene + Reduced acceptor (R09692, EC 1.3.99.28, 1.3.99.29, 1.3.99.31). Catalysed by phytoene desaturase: LH19_18590.
10. all-trans-Phytofluene => all-trans-zeta-Carotene. all-trans-Phytofluene + Acceptor <=> all-trans-zeta-Carotene + Reduced acceptor (R04787, EC 1.3.99.28, 1.3.99.29, 1.3.99.31). Catalysed by phytoene desaturase: LH19_18590.
11. all-trans-zeta-Carotene => all-trans-Neurosporene. all-trans-zeta-Carotene + Reduced acceptor + Oxygen <=> all-trans-Neurosporene + 2 H2O + Acceptor (R04798, EC 1.3.99.26, 1.3.99.28, 1.3.99.31). Catalysed by phytoene desaturase: LH19_18590.
12. all-trans-Neurosporene => Lycopene. all-trans-Neurosporene + Reduced acceptor + Oxygen <=> Lycopene + Acceptor + 2 H2O (R04800, EC 1.3.99.26, 1.3.99.31). Catalysed by phytoene desaturase: LH19_18590.

Zeaxanthin biosynthesis, lycopene => beta-carotene => zeaxanthin (module M01045, complete in this genome):
1. Lycopene <=> gamma-Carotene (R05341, EC 5.5.1.19). Catalysed by lycopene beta-cyclase: LH19_18595.
2. gamma-Carotene <=> beta-Carotene (R03824, EC 5.5.1.19). Catalysed by lycopene beta-cyclase: LH19_18595.
3. beta-Carotene => beta-Cryptoxanthin. beta-Carotene + 2 Reduced ferredoxin + H+ + Oxygen <=> beta-Cryptoxanthin + 2 Oxidized ferredoxin + H2O (R07558, EC 1.14.15.24). Catalysed by beta-carotene 3-hydroxylase: LH19_01990.
4. beta-Cryptoxanthin => Zeaxanthin. beta-Cryptoxanthin + 2 Reduced ferredoxin + H+ + Oxygen <=> Zeaxanthin + 2 Oxidized ferredoxin + H2O (R07559, EC 1.14.15.24). Catalysed by beta-carotene 3-hydroxylase: LH19_01990.

Lutein biosynthesis, plants, lycopene => lutein (module M01040, partly present):
1. Lycopene => delta-Carotene. Reaction R06963. No gene is listed for this step.
2. delta-Carotene <=> alpha-Carotene (R06962, EC 5.5.1.19). Catalysed by lycopene beta-cyclase: LH19_18595.
3. alpha-Carotene => Zeinoxanthin. alpha-Carotene + 2 Reduced ferredoxin + H+ + Oxygen <=> Zeinoxanthin + 2 Oxidized ferredoxin + H2O (R07530, EC 1.14.15.24). Catalysed by beta-carotene 3-hydroxylase: LH19_01990.
4. Zeinoxanthin => Lutein. Reaction R07531. No gene is listed for this step.

Further reactions:
  Canthaxanthin => Phoenicoxanthin. Canthaxanthin + 2 Reduced ferredoxin + H+ + Oxygen <=> Phoenicoxanthin + 2 Oxidized ferredoxin + H2O (R07568, EC 1.14.15.24). Catalysed by beta-carotene 3-hydroxylase: LH19_01990.
  Phoenicoxanthin => Astaxanthin. Phoenicoxanthin + 2 Reduced ferredoxin + H+ + Oxygen <=> Astaxanthin + 2 Oxidized ferredoxin + H2O (R07572, EC 1.14.15.24). Catalysed by beta-carotene 3-hydroxylase: LH19_01990.
  Prephytoene diphosphate => 15-cis-Phytoene. Prephytoene diphosphate <=> all-trans-Phytoene + Diphosphate (R07270, EC 2.5.1.32). Catalysed by 15-cis-phytoene synthase: LH19_18580, LH19_10410.
  all-trans-Neurosporene <=> beta-Zeacarotene (R04801, EC 5.5.1.19). Catalysed by lycopene beta-cyclase: LH19_18595.
  beta-Zeacarotene <=> 7,8-Dihydro-beta-carotene (R07856, EC 5.5.1.19). Catalysed by lycopene beta-cyclase: LH19_18595.
  alpha-Cryptoxanthin => Lutein. alpha-Cryptoxanthin + 2 Reduced ferredoxin + H+ + Oxygen <=> Lutein + 2 Oxidized ferredoxin + H2O (R07851, EC 1.14.15.24). Catalysed by beta-carotene 3-hydroxylase: LH19_01990.
  Echinenone => 3'-Hydroxyechinenone. Echinenone + 2 Reduced ferredoxin + H+ + Oxygen <=> 3'-Hydroxyechinenone + 2 Oxidized ferredoxin + H2O (R07561, EC 1.14.15.24). Catalysed by beta-carotene 3-hydroxylase: LH19_01990.
  3'-Hydroxyechinenone => Adonixanthin. 3'-Hydroxyechinenone + 2 Reduced ferredoxin + H+ + Oxygen <=> Adonixanthin + 2 Oxidized ferredoxin + H2O (R07569, EC 1.14.15.24). Catalysed by beta-carotene 3-hydroxylase: LH19_01990.
  Echinenone => 3-Hydroxyechinenone. Echinenone + 2 Reduced ferredoxin + H+ + Oxygen <=> 3-Hydroxyechinenone + 2 Oxidized ferredoxin + H2O (R07562, EC 1.14.15.24). Catalysed by beta-carotene 3-hydroxylase: LH19_01990.
  3-Hydroxyechinenone => Adonixanthin. 3-Hydroxyechinenone + 2 Reduced ferredoxin + H+ + Oxygen <=> Adonixanthin + 2 Oxidized ferredoxin + H2O (R07570, EC 1.14.15.24). Catalysed by beta-carotene 3-hydroxylase: LH19_01990.

Modules complete in this genome:
  Lycopene biosynthesis, geranylgeranyl-PP => lycopene (M00097)
  Zeaxanthin biosynthesis, lycopene => beta-carotene => zeaxanthin (M01045)
